A KEGG organism pathway
Organism: Streptomyces hygroscopicus subsp. jinggangensis TL01 (Prokaryotes > Bacteria > Actinomycetota > Streptomyces)
Projected from a reference pathway through KEGG orthologs, so not all of it need apply to this organism.

Interactions and regulation (reference wiring, genes placed by orthology):
- SHJGH_5032 [prtC] inhibits LL-37.

Genes:
- SHJGH_5032: hypothetical protein [K01406; EC 3.4.24.40]
- SHJGH_3568: hypothetical protein [K01448; EC 3.5.1.28]
- SHJGH_1266: isomerase [K03767; EC 5.2.1.8]
- SHJGH_4974: peptidyl-prolyl cis-trans isomerase [K03767; EC 5.2.1.8]

Name of this pathway: Cationic antimicrobial peptide (CAMP) resistance - Streptomyces hygroscopicus subsp. jinggangensis TL01
KEGG pathway sho01503
Class: Human Diseases > Drug resistance: antimicrobial
